Organism: Acinetobacter indicus CIP 110367. Proteins placed by automatic annotation (unreviewed entries).

Other members. Genes: efp (P253_00447, V2ULW7)

Pathway: polypeptide chain elongation (protein biosynthesis) in Acinetobacter indicus CIP 110367.
